Coenzyme F420 biosynthesis in Actinoalloteichus hoggarensis

Class: Cofactor biosynthesis. Proteins placed by automatic annotation (unreviewed entries).

Member: phosphoenolpyruvate guanylyltransferase (EC 2.7.7.105). Genes: cofC (AHOG_23720, A0A221W8M1)
  phosphoenolpyruvate + GTP + H(+) = enolpyruvoyl-2-diphospho-5'-guanosine + diphosphate [RHEA:30519]
